DTDP-L-rhamnose biosynthesis in Methanotorris igneus Kol 5

Class: Carbohydrate biosynthesis. Proteins placed by automatic annotation (unreviewed entries).

Member: dTDP-4-dehydrorhamnose 3,5-epimerase (EC 5.1.3.13). Genes: Metig_0179 (F6BF00)
  dTDP-4-dehydro-6-deoxy-alpha-D-glucose = dTDP-4-dehydro-beta-L-rhamnose [RHEA:16969]
